L-lysine degradation via saccharopine pathway in Chryseobacterium nematophagum

Class: Amino-acid degradation. Proteins placed by automatic annotation (unreviewed entries).

Sub-pathway: glutaryl-CoA from L-lysine
Step 6 of 6: dihydrolipoyllysine-residue succinyltransferase (EC 2.3.1.61). Genes: D1632_12020 (A0A3M7L6J6)
  N(6)-[(R)-dihydrolipoyl]-L-lysyl-[protein] + succinyl-CoA = N(6)-[(R)-S(8)-succinyldihydrolipoyl]-L-lysyl-[protein] + CoA [RHEA:15213]
